# ABC transporters - Agrobacterium leguminum (part 2 of 2)
KEGG pathway aleg02010
Organism: Agrobacterium leguminum (Prokaryotes > Bacteria > Alphaproteobacteria > Agrobacterium)
Genes are placed on KEGG's reference pathway by orthology. The organism may not use every step.

## Genes
  ugpC (CFBP4996_15015): sn-glycerol-3-phosphate ABC transporter ATP-binding protein UgpC [K10191]
  CFBP4996_15100: sugar ABC transporter substrate-binding protein [K10227]
  CFBP4996_23580: sugar ABC transporter substrate-binding protein [K10227]
  CFBP4996_15115: sugar ABC transporter permease [K10228]
  CFBP4996_23585: sugar ABC transporter permease [K10228]
  CFBP4996_15120: carbohydrate ABC transporter permease [K10229]
  CFBP4996_23590: carbohydrate ABC transporter permease [K10229]
  CFBP4996_01115: ABC transporter substrate-binding protein [K10232]
  CFBP4996_01120: sugar ABC transporter permease [K10233]
  CFBP4996_01125: carbohydrate ABC transporter permease [K10234]
  ugpC (CFBP4996_01135): sn-glycerol-3-phosphate ABC transporter ATP-binding protein UgpC [K10235]
  CFBP4996_14940: ABC transporter substrate-binding protein [K10192]
  CFBP4996_14955: sugar ABC transporter permease [K10193]
  CFBP4996_14950: carbohydrate ABC transporter permease [K10194]
  ugpC (CFBP4996_14945): sn-glycerol-3-phosphate ABC transporter ATP-binding protein UgpC [K10195]
  CFBP4996_16475: ABC transporter substrate-binding protein [K17241]
  CFBP4996_24165: ABC transporter substrate-binding protein [K17241]
  CFBP4996_16470: sugar ABC transporter permease [K17242]
  CFBP4996_24140: sugar ABC transporter permease [K17242]
  CFBP4996_16465: carbohydrate ABC transporter permease [K17243]
  CFBP4996_24135: carbohydrate ABC transporter permease [K17243]
  CFBP4996_15890: ABC transporter substrate-binding protein [K10236]
  CFBP4996_16160: ABC transporter substrate-binding protein [K10236]
  CFBP4996_15895: sugar ABC transporter permease [K10237]
  CFBP4996_16165: sugar ABC transporter permease [K10237]
  CFBP4996_15900: carbohydrate ABC transporter permease [K10238]
  CFBP4996_16170: carbohydrate ABC transporter permease [K10238]
  chvE (CFBP4996_10115): sugar ABC transporter substrate-binding protein ChvE [K10546]
  gguB (CFBP4996_10105): sugar ABC transporter permease GguB [K10547]
  gguA (CFBP4996_10110): sugar ABC transporter ATP-binding protein GguA [K10548; EC 7.5.2.-]
  CFBP4996_06585: MlaD family protein [K02067]
  CFBP4996_06595: ABC transporter permease [K02066]
  CFBP4996_06590: ABC transporter ATP-binding protein [K02065]
  CFBP4996_07280: BMP family ABC transporter substrate-binding protein [K07335]
  CFBP4996_13585: BMP family ABC transporter substrate-binding protein [K07335]
  CFBP4996_07290: ABC transporter permease [K23535]
  CFBP4996_13595: ABC transporter permease [K23535]
  CFBP4996_07285: ABC transporter permease [K23536]
  CFBP4996_13600: ABC transporter permease [K23536]
  CFBP4996_07295: ABC transporter ATP-binding protein [K23537]
  CFBP4996_13590: ABC transporter ATP-binding protein [K23537]
  CFBP4996_29080: ABC transporter substrate-binding protein [K17315]
  CFBP4996_16240: ABC transporter substrate-binding protein [K17315]
  CFBP4996_29075: sugar ABC transporter permease [K17316]
  CFBP4996_16235: sugar ABC transporter permease [K17316]
  CFBP4996_29070: carbohydrate ABC transporter permease [K17317]
  CFBP4996_16230: carbohydrate ABC transporter permease [K17317]
  CFBP4996_28805: ABC transporter substrate-binding protein [K10439]
  CFBP4996_07800: sugar ABC transporter substrate-binding protein [K10439]
  CFBP4996_12905: ABC transporter substrate-binding protein [K10439]
  CFBP4996_15260: substrate-binding domain-containing protein [K10439]
  CFBP4996_19480: substrate-binding domain-containing protein [K10439]
  CFBP4996_20325: substrate-binding domain-containing protein [K10439]
  CFBP4996_21285: ABC transporter substrate-binding protein [K10439]
  CFBP4996_22835: ABC transporter substrate-binding protein [K10439]
  CFBP4996_23115: substrate-binding domain-containing protein [K10439]
  CFBP4996_28795: ABC transporter permease [K10440]
  CFBP4996_28800: ATP-binding cassette domain-containing protein [K10440]
  CFBP4996_07805: ABC transporter permease [K10440]
  CFBP4996_12910: ABC transporter permease [K10440]
  CFBP4996_15265: ABC transporter permease [K10440]
  CFBP4996_19470: ABC transporter permease [K10440]
  CFBP4996_20315: ABC transporter permease [K10440]
  CFBP4996_21270: ABC transporter permease [K10440]
  CFBP4996_21275: ABC transporter permease [K10440]
  CFBP4996_22845: ribose ABC transporter permease [K10440]
  CFBP4996_23125: ABC transporter permease [K10440]
  CFBP4996_23130: ABC transporter permease [K10440]
  CFBP4996_07795: sugar ABC transporter ATP-binding protein [K10441; EC 7.5.2.7]
  gguA (CFBP4996_12915): sugar ABC transporter ATP-binding protein [K10441; EC 7.5.2.7]
  CFBP4996_15270: sugar ABC transporter ATP-binding protein [K10441; EC 7.5.2.7]
  CFBP4996_19475: sugar ABC transporter ATP-binding protein [K10441; EC 7.5.2.7]
  CFBP4996_20320: ATP-binding cassette domain-containing protein [K10441; EC 7.5.2.7]
  CFBP4996_21280: sugar ABC transporter ATP-binding protein [K10441; EC 7.5.2.7]
  CFBP4996_22840: sugar ABC transporter ATP-binding protein [K10441; EC 7.5.2.7]
  CFBP4996_23120: sugar ABC transporter ATP-binding protein [K10441; EC 7.5.2.7]
  CFBP4996_15575: ABC transporter substrate-binding protein [K23508]
  CFBP4996_15585: ABC transporter permease [K23509]
  yjfF (CFBP4996_15590): sugar ABC transporter permease YjfF [K23509]
  CFBP4996_15580: sugar ABC transporter ATP-binding protein [K10820; EC 7.5.2.9]
  xylF (CFBP4996_17455): D-xylose ABC transporter substrate-binding protein [K10543]
  CFBP4996_17450: sugar ABC transporter permease [K10544]
  CFBP4996_17445: ATP-binding cassette domain-containing protein [K10545; EC 7.5.2.10]
  CFBP4996_25190: substrate-binding domain-containing protein [K10552]
  CFBP4996_13295: sugar ABC transporter substrate-binding protein [K10552]
  CFBP4996_25195: ABC transporter permease [K10553]
  CFBP4996_13300: ABC transporter permease [K10553]
  CFBP4996_25200: ATP-binding cassette domain-containing protein [K10554]
  CFBP4996_13305: ATP-binding cassette domain-containing protein [K10554]
  rhaS (CFBP4996_17065): rhamnose ABC transporter substrate-binding protein [K10559]
  CFBP4996_17075: ABC transporter permease [K10560]
  CFBP4996_17080: ABC transporter permease [K10561]
  CFBP4996_17070: sugar ABC transporter ATP-binding protein [K10562; EC 7.5.2.-]
  CFBP4996_24465: substrate-binding domain-containing protein [K17213]
  CFBP4996_11265: sugar ABC transporter substrate-binding protein [K17213]
  CFBP4996_16350: sugar ABC transporter substrate-binding protein [K17213]
  CFBP4996_17940: sugar ABC transporter substrate-binding protein [K17213]
  CFBP4996_24105: sugar ABC transporter substrate-binding protein [K17213]
  CFBP4996_24110: sugar ABC transporter substrate-binding protein [K17213]
  CFBP4996_11270: ABC transporter permease [K17214]
  CFBP4996_16340: ABC transporter permease [K17214]
  CFBP4996_17930: ABC transporter permease [K17214]
  CFBP4996_11275: sugar ABC transporter ATP-binding protein [K17215]
  CFBP4996_16345: sugar ABC transporter ATP-binding protein [K17215]
  CFBP4996_17935: sugar ABC transporter ATP-binding protein [K17215]
  CFBP4996_19915: ABC transporter substrate-binding protein [K17321]
  CFBP4996_19930: sugar ABC transporter permease [K17322]
  CFBP4996_19925: carbohydrate ABC transporter permease [K17323]
  CFBP4996_19940: ABC transporter ATP-binding protein [K17324]
  CFBP4996_19935: ABC transporter ATP-binding protein [K17325]
  CFBP4996_14445: extracellular solute-binding protein [K05813]
  CFBP4996_14660: extracellular solute-binding protein [K05813]
  ugpB (CFBP4996_15200): sn-glycerol-3-phosphate ABC transporter substrate-binding protein UgpB [K05813]
  CFBP4996_14450: ABC transporter permease subunit [K05814]
  CFBP4996_14665: sugar ABC transporter permease [K05814]
  ugpA (CFBP4996_15205): sn-glycerol-3-phosphate ABC transporter permease UgpA [K05814]
  ugpE (CFBP4996_14455): sn-glycerol-3-phosphate ABC transporter permease UgpE [K05815]
  CFBP4996_14670: ABC transporter permease subunit [K05815]
  ugpE (CFBP4996_15210): sn-glycerol-3-phosphate ABC transporter permease UgpE [K05815]
  CFBP4996_14460: sn-glycerol-3-phosphate import ATP-binding protein UgpC [K05816; EC 7.6.2.10]
  CFBP4996_14675: sn-glycerol-3-phosphate import ATP-binding protein UgpC [K05816; EC 7.6.2.10]
  CFBP4996_15215: sn-glycerol-3-phosphate import ATP-binding protein UgpC [K05816; EC 7.6.2.10]
  CFBP4996_00475: substrate-binding domain-containing protein [K02040]
  pstC (CFBP4996_00480): phosphate ABC transporter permease subunit PstC [K02037]
  pstA (CFBP4996_00485): phosphate ABC transporter permease PstA [K02038]
  pstB (CFBP4996_00490): phosphate ABC transporter ATP-binding protein PstB [K02036; EC 7.3.2.1]
  phnD (CFBP4996_13805): phosphonate ABC transporter substrate-binding protein [K02044]
  phnE (CFBP4996_13795): phosphonate ABC transporter, permease protein PhnE [K02042]
  phnE (CFBP4996_13800): phosphonate ABC transporter, permease protein PhnE [K02042]
  phnC (CFBP4996_13810): phosphonate ABC transporter ATP-binding protein [K02041; EC 7.3.2.2]
  CFBP4996_28000: amino acid ABC transporter ATP-binding protein [K10038; EC 7.4.2.1]
  occT (CFBP4996_25925): octopine ABC transporter substrate-binding protein OccT [K10018]
  occT (CFBP4996_28620): octopine ABC transporter substrate-binding protein OccT [K10018]
  occM (CFBP4996_25935): octopine ABC transporter permease OccM [K10019]
  CFBP4996_28610: ABC transporter permease [K10019]
  CFBP4996_29090: ABC transporter permease [K10019]
  CFBP4996_25940: ABC transporter permease subunit [K10020]
  CFBP4996_28605: ABC transporter permease subunit [K10020]
  CFBP4996_29095: ABC transporter permease subunit [K10020]
  occP (CFBP4996_25930): octopine ABC transporter ATP-binding protein OccP [K10021; EC 7.4.2.1]
  occP (CFBP4996_28615): octopine ABC transporter ATP-binding protein OccP [K10021; EC 7.4.2.1]
  CFBP4996_06225: amino acid ABC transporter substrate-binding protein [K09969]
  CFBP4996_06230: amino acid ABC transporter permease [K09970]
  CFBP4996_06235: amino acid ABC transporter permease [K09971]
  CFBP4996_06240: amino acid ABC transporter ATP-binding protein [K09972; EC 7.4.2.1]
  CFBP4996_27990: amino acid ABC transporter permease [K17077]
  CFBP4996_27995: amino acid ABC transporter permease [K17077]
  CFBP4996_29100: amino acid ABC transporter ATP-binding protein [K23058; EC 7.4.2.1]
  CFBP4996_24725: transporter substrate-binding domain-containing protein [K23061]
  CFBP4996_28065: transporter substrate-binding domain-containing protein [K23061]
  CFBP4996_24730: amino acid ABC transporter permease [K23062]
  CFBP4996_28070: amino acid ABC transporter permease [K23062]
  CFBP4996_24735: amino acid ABC transporter permease [K23063]
  CFBP4996_28075: amino acid ABC transporter permease [K23063]
  CFBP4996_24740: amino acid ABC transporter ATP-binding protein [K23064; EC 7.4.2.1]
  CFBP4996_28080: amino acid ABC transporter ATP-binding protein [K23064; EC 7.4.2.1]
  CFBP4996_24545: amino acid ABC transporter substrate-binding protein [K01999]
  CFBP4996_27575: ABC transporter substrate-binding protein [K01999]
  CFBP4996_28845: ABC transporter substrate-binding protein [K01999]
  CFBP4996_29295: ABC transporter substrate-binding protein [K01999]
  CFBP4996_05710: ABC transporter substrate-binding protein [K01999]
  CFBP4996_07505: ABC transporter substrate-binding protein [K01999]
  CFBP4996_09750: branched-chain amino acid ABC transporter substrate-binding protein [K01999]
  CFBP4996_10480: branched-chain amino acid ABC transporter substrate-binding protein [K01999]
  CFBP4996_19975: ABC transporter substrate-binding protein [K01999]
  CFBP4996_20005: ABC transporter substrate-binding protein [K01999]
  CFBP4996_20500: transporter substrate-binding domain-containing protein [K01999]
  CFBP4996_21725: ABC transporter substrate-binding protein [K01999]
  CFBP4996_22275: ABC transporter substrate-binding protein [K01999]
  CFBP4996_23945: ABC transporter substrate-binding protein [K01999]
  CFBP4996_24550: branched-chain amino acid ABC transporter permease [K01997]
  CFBP4996_27540: branched-chain amino acid ABC transporter permease [K01997]
  CFBP4996_28860: branched-chain amino acid ABC transporter permease [K01997]
  CFBP4996_29305: branched-chain amino acid ABC transporter permease [K01997]
  CFBP4996_04000: branched-chain amino acid ABC transporter permease [K01997]
  CFBP4996_05715: branched-chain amino acid ABC transporter permease [K01997]
  CFBP4996_10505: branched-chain amino acid ABC transporter permease [K01997]
  CFBP4996_20000: branched-chain amino acid ABC transporter permease [K01997]
  CFBP4996_21740: branched-chain amino acid ABC transporter permease [K01997]
  CFBP4996_22280: branched-chain amino acid ABC transporter permease [K01997]
  CFBP4996_23940: branched-chain amino acid ABC transporter permease [K01997]
  CFBP4996_24555: branched-chain amino acid ABC transporter permease [K01998]
  CFBP4996_27535: branched-chain amino acid ABC transporter permease [K01998]
  CFBP4996_28865: branched-chain amino acid ABC transporter permease [K01998]
  CFBP4996_29300: branched-chain amino acid ABC transporter permease [K01998]
  CFBP4996_05720: branched-chain amino acid ABC transporter permease [K01998]
  livM (CFBP4996_10500): high-affinity branched-chain amino acid ABC transporter permease LivM [K01998]
  CFBP4996_19995: branched-chain amino acid ABC transporter permease [K01998]
  CFBP4996_21745: branched-chain amino acid ABC transporter permease [K01998]
  livM (CFBP4996_22285): high-affinity branched-chain amino acid ABC transporter permease LivM [K01998]
  CFBP4996_23935: branched-chain amino acid ABC transporter permease [K01998]
  CFBP4996_24560: ABC transporter ATP-binding protein [K01995]
  CFBP4996_27550: ABC transporter ATP-binding protein [K01995]
  CFBP4996_28850: ABC transporter ATP-binding protein [K01995]
  CFBP4996_29310: ABC transporter ATP-binding protein [K01995]
  CFBP4996_05725: ABC transporter ATP-binding protein [K01995]
  CFBP4996_10495: ABC transporter ATP-binding protein [K01995]
  CFBP4996_19990: ABC transporter ATP-binding protein [K01995]
  CFBP4996_21730: ABC transporter ATP-binding protein [K01995]
  CFBP4996_22290: ATP-binding cassette domain-containing protein [K01995]
  CFBP4996_23930: ABC transporter ATP-binding protein [K01995]
  CFBP4996_24565: ABC transporter ATP-binding protein [K01996]
  CFBP4996_27545: ABC transporter ATP-binding protein [K01996]
  CFBP4996_28855: ABC transporter ATP-binding protein [K01996]
  CFBP4996_29290: ABC transporter ATP-binding protein [K01996]
  CFBP4996_05730: ABC transporter ATP-binding protein [K01996]
  CFBP4996_10490: ABC transporter ATP-binding protein [K01996]
  CFBP4996_19985: ABC transporter ATP-binding protein [K01996]
  CFBP4996_21735: ABC transporter ATP-binding protein [K01996]
  CFBP4996_22295: ABC transporter ATP-binding protein [K01996]
  CFBP4996_23925: ABC transporter ATP-binding protein [K01996]
  CFBP4996_23780: MetQ/NlpA family ABC transporter substrate-binding protein [K02073]
  CFBP4996_23775: ABC transporter permease [K02072]
  CFBP4996_23770: methionine ABC transporter ATP-binding protein [K02071]
  urtA (CFBP4996_10440): urea ABC transporter substrate-binding protein [K11959]
  CFBP4996_20490: transporter substrate-binding domain-containing protein [K11959]
  urtB (CFBP4996_10435): urea ABC transporter permease subunit UrtB [K11960]
  urtB (CFBP4996_20485): urea ABC transporter permease subunit UrtB [K11960]
  urtC (CFBP4996_10430): urea ABC transporter permease subunit UrtC [K11961]
  urtC (CFBP4996_20480): urea ABC transporter permease subunit UrtC [K11961]
  urtD (CFBP4996_10425): urea ABC transporter ATP-binding protein UrtD [K11962]
  urtD (CFBP4996_20475): urea ABC transporter ATP-binding protein UrtD [K11962]
  urtE (CFBP4996_10420): urea ABC transporter ATP-binding subunit UrtE [K11963]
  urtE (CFBP4996_20470): urea ABC transporter ATP-binding subunit UrtE [K11963]
  CFBP4996_19590: peptide ABC transporter substrate-binding protein [K15580]
  oppB (CFBP4996_19585): oligopeptide ABC transporter permease OppB [K15581]
  CFBP4996_19580: ABC transporter permease subunit [K15582]
  CFBP4996_19575: ABC transporter ATP-binding protein [K10823]
  CFBP4996_21675: ABC transporter substrate-binding protein [K12368]
  CFBP4996_21680: ABC transporter permease subunit [K12369]
  CFBP4996_21685: ABC transporter permease subunit [K12370]
  CFBP4996_21690: ABC transporter ATP-binding protein [K12371]
  CFBP4996_21695: ATP-binding cassette domain-containing protein [K12372]
  CFBP4996_26055: ABC transporter substrate-binding protein [K13889]
  CFBP4996_26080: ABC transporter substrate-binding protein [K13889]
  CFBP4996_13875: extracellular solute-binding protein [K13893]
  CFBP4996_13880: microcin C ABC transporter permease YejB [K13894]
  CFBP4996_13885: ABC transporter permease [K13895]
  CFBP4996_13890: ABC transporter ATP-binding protein [K13896]
  fepB (CFBP4996_20405): Fe2+-enterobactin ABC transporter substrate-binding protein [K23185]
  CFBP4996_24510: iron-siderophore ABC transporter substrate-binding protein [K25286]
  CFBP4996_24515: iron ABC transporter permease [K23186]
  CFBP4996_20400: iron ABC transporter permease [K23186]
  CFBP4996_24520: iron chelate uptake ABC transporter family permease subunit [K23187]
  CFBP4996_20395: iron chelate uptake ABC transporter family permease subunit [K23187]
  CFBP4996_24525: ABC transporter ATP-binding protein [K23188; EC 7.2.2.17, 7.2.2.-]
  CFBP4996_20390: ABC transporter ATP-binding protein [K23188; EC 7.2.2.17, 7.2.2.-]
  CFBP4996_27430: iron-siderophore ABC transporter substrate-binding protein [K23227]
  CFBP4996_21040: iron-siderophore ABC transporter substrate-binding protein [K23227]
  CFBP4996_21235: iron-siderophore ABC transporter substrate-binding protein [K23227]
  CFBP4996_22790: ABC transporter substrate-binding protein [K23227]
  CFBP4996_27425: iron ABC transporter permease [K23228]
  fhuB (CFBP4996_21035): Fe(3+)-hydroxamate ABC transporter permease FhuB [K23228]
  fhuB (CFBP4996_21240): Fe(3+)-hydroxamate ABC transporter permease FhuB [K23228]
  fhuB (CFBP4996_22785): Fe(3+)-hydroxamate ABC transporter permease FhuB [K23228]
  CFBP4996_27435: ABC transporter ATP-binding protein [K10829; EC 7.2.2.16]
  CFBP4996_21245: ATP-binding cassette domain-containing protein [K10829; EC 7.2.2.16]
  CFBP4996_03630: metal-binding protein ZinT [K09815]
  znuA (CFBP4996_05985): zinc ABC transporter substrate-binding protein ZnuA [K09815]
  znuB (CFBP4996_05975): zinc ABC transporter permease subunit ZnuB [K09816]
  znuC (CFBP4996_05980): zinc ABC transporter ATP-binding protein ZnuC [K09817; EC 7.2.2.20]
  CFBP4996_23685: metal ABC transporter substrate-binding protein [K11604]
  CFBP4996_23675: metal ABC transporter permease [K11605]
  CFBP4996_23670: metal ABC transporter permease [K11606]
  CFBP4996_23680: manganese/iron ABC transporter ATP-binding protein [K11607]
  CFBP4996_02060: biotin transporter BioY [K03523]
  CFBP4996_02065: energy-coupling factor transporter transmembrane protein EcfT [K16783]
  CFBP4996_02070: ABC transporter ATP-binding protein [K16784; EC 7.6.2.-]
  CFBP4996_04800: lipoprotein-releasing ABC transporter permease subunit [K09808]
  CFBP4996_04805: ABC transporter ATP-binding protein [K09810; EC 7.6.2.-]
  ccmD (CFBP4996_12265): heme exporter protein CcmD [K02196]
  CFBP4996_12260: heme ABC transporter permease [K02195]
  ccmB (CFBP4996_12255): heme exporter protein CcmB [K02194]
  ccmA (CFBP4996_12250): heme ABC exporter ATP-binding protein CcmA [K02193; EC 7.6.2.5]
  CFBP4996_03935: LptF/LptG family permease [K07091]
  lptG (CFBP4996_03930): LPS export ABC transporter permease LptG [K11720]
  lptB (CFBP4996_00050): LPS export ABC transporter ATP-binding protein [K06861; EC 7.5.2.5]
  CFBP4996_17615: ABC transporter permease [K09811]
  ftsE (CFBP4996_17610): cell division ATP-binding protein FtsE [K09812]
  CFBP4996_24250: ABC transporter ATP-binding protein [K11085; EC 7.5.2.6]
  CFBP4996_03705: ABC transporter ATP-binding protein/permease [K24821]
  CFBP4996_25285: ABC transporter ATP-binding protein [K18893]
  CFBP4996_09555: ABC transporter ATP-binding protein [K18893]
  CFBP4996_09560: ABC transporter ATP-binding protein [K18893]
  CFBP4996_11375: type I secretion system permease/ATPase [K12536]
  CFBP4996_12345: type I secretion system permease/ATPase [K12536]
  CFBP4996_16085: type I secretion system permease/ATPase [K12536]
  CFBP4996_16510: type I secretion system permease/ATPase [K12536]
  cydC (CFBP4996_21555): thiol reductant ABC exporter subunit CydC [K16012]
  cydD (CFBP4996_21550): thiol reductant ABC exporter subunit CydD [K16013]
  CFBP4996_14900: MacB family efflux pump subunit [K05685; EC 7.6.2.-]
  CFBP4996_20745: MacB family efflux pump subunit [K05685; EC 7.6.2.-]
  CFBP4996_25170: ABC transporter ATP-binding protein/permease [K02471]
  CFBP4996_19185: ABC transporter ATP-binding protein/permease [K02471]
